Pyridoxine 5'-phosphate biosynthesis in Zhengella mangrovi

Class: Cofactor biosynthesis. Proteins placed by automatic annotation (unreviewed entries).

Sub-pathway: pyridoxine 5'-phosphate from D-erythrose 4-phosphate
Step 4 of 5: 4-hydroxythreonine-4-phosphate dehydrogenase (EC 1.1.1.262). Genes: pdxA (CSC94_06220, A0A2G1QS12)
  4-(phosphooxy)-L-threonine + NAD(+) = 3-amino-2-oxopropyl phosphate + CO2 + NADH [RHEA:32275]
Step 5 of 5: pyridoxine 5'-phosphate synthase (EC 2.6.99.2). Genes: pdxJ (CSC94_07470, A0A2G1QPR3)
  3-amino-2-oxopropyl phosphate + 1-deoxy-D-xylulose 5-phosphate = pyridoxine 5'-phosphate + phosphate + 2 H2O + H(+) [RHEA:15265]
